Predicted complex AAMP-ACE2-AEN-INPP5K
Organism: Homo sapiens
Complex Portal accession: CPX-16500

Components:
1. AAMP (Angio-associated migratory cell protein, UniProt Q13685)
2. AEN (Apoptosis-enhancing nuclease, UniProt Q8WTP8)
3. INPP5K (Inositol polyphosphate 5-phosphatase K, UniProt Q9BT40)
4. ACE2 (Angiotensin-converting enzyme 2, UniProt Q9BYF1)

hu.MAP: huMAP3_13938.1
Evidence: machine learning method evidence used in automatic assertion (ECO:0008004)